Lysine biosynthesis in Gracilibacillus salitolerans SCU50

Genome GCF_009650095.1 (Bacilli); 10 of 12 orthologous groups present.

- MetL1, Aspartate kinase (COG0527; EC 2.7.2.4): GI584_RS11335 (WP_100360571.1, 404 aa), GI584_RS12880 (WP_153791472.1, 448 aa)
- Asd, Aspartate-semialdehyde dehydrogenase (COG0136; EC 1.2.1.11): GI584_RS11330 (WP_153791293.1, 350 aa)
- DapA, 4-hydroxy-tetrahydrodipicolinate synthase (COG0329; EC 4.3.3.7): GI584_RS05285 (WP_153790494.1, 350 aa), GI584_RS05500 (WP_153790529.1, 297 aa), GI584_RS05525 (WP_153790533.1, 291 aa), GI584_RS05885 (WP_153790590.1, 307 aa), GI584_RS11340 (WP_194842184.1, 290 aa), GI584_RS11920 (WP_194841977.1, 296 aa), GI584_RS19995 (WP_153792362.1, 301 aa)
- DapB, 4-hydroxy-tetrahydrodipicolinate reductase (COG0289; EC 1.17.1.8): GI584_RS12355 (WP_153791422.1, 266 aa)
- DapD, Tetrahydrodipicolinate N-succinyltransferase (COG2171; EC 2.3.1.117): GI584_RS10165 (WP_100360796.1, 239 aa)
- AbgB, N-acetyldiaminopimelate deacetylase (COG1473; EC 3.5.1.47): GI584_RS10170 (WP_153791163.1, 371 aa), GI584_RS17375 (WP_153792004.1, 388 aa)
- DapF, Diaminopimelate epimerase (COG0253; EC 5.1.1.7): GI584_RS09465 (WP_100360913.1, 284 aa)
- LysA, Diaminopimelate decarboxylase (COG0019; EC 4.1.1.20): GI584_RS12695 (WP_153791453.1, 432 aa)
- ARO8, 2-aminoadipate aminotransferase (COG1167; EC 2.6.1.39): GI584_RS02800 (WP_153790178.1, 395 aa), GI584_RS04060 (WP_153790335.1, 470 aa), GI584_RS06890 (WP_100361371.1, 461 aa), GI584_RS22850 (WP_153792748.1, 396 aa)
- LysX, LysW-2-aminoadipate ligase (COG0189; EC 6.3.2.43): GI584_RS04560 (WP_153790404.1, 294 aa), GI584_RS04585 (WP_153790409.1, 275 aa), GI584_RS16530 (WP_153791898.1, 270 aa), GI584_RS20685 (WP_153792477.1, 455 aa)
Not found in this genome: Lys2b (COG3320), Saccharopine reductase (COG1748)
